Organism: Asanoa ferruginea. Proteins placed by automatic annotation (unreviewed entries).

Sub-pathway: (S)-allantoin from urate
Step 1 of 3: factor independent urate hydroxylase (EC 1.7.3.3). Genes: DFJ67_4597 (A0A3D9ZNY9)
  urate + O2 + H2O = 5-hydroxyisourate + H2O2 [RHEA:21368]

Pathway: urate degradation (purine metabolism) in Asanoa ferruginea.
